Oxalate degradation in Bifidobacterium canis

Class: Metabolic intermediate degradation. Proteins placed by automatic annotation (unreviewed entries).

Sub-pathway: CO(2) and formate from oxalate
Step 1 of 2: formyl-CoA transferase (EC 2.8.3.16). Genes: frc (GSD1FS_1432, A0A7K1J695)
  formyl-CoA + oxalate = oxalyl-CoA + formate [RHEA:16545]
